EMBL GEMs Intrasporangium chromatireducens Q5 1: Glycerophospholipid metabolism
Organism: Intrasporangium chromatireducens Q5 1
78 reactions and 20 genes.
The model file names no subsystems; reactions are grouped by the subsystem or pathway that their identifiers have in BiGG, VMH, KEGG or MetaCyc, so a group may be only a fragment of its pathway.

reaction | equation | compartment | EC | gene rule | PMID
2-acyl-glycerophospho-ethanolamine acyltransferase (n-C14:1) | 2-Acyl-sn-glycero-3-phosphoethanolamine (n-C14:1) + ATP + Tetradecenoate (n-C14:1) -> AMP + Phosphatidylethanolamine (ditetradec-7-enoyl, n-C14:1) + Diphosphate | cytosol | - | WP_034716299.1 or WP_034722689.1 | -
2-acyl-glycerophospho-ethanolamine acyltransferase (n-C16:1) | 2-Acyl-sn-glycero-3-phosphoethanolamine (n-C16:1) + ATP + Hexadecenoate (n-C16:1) -> AMP + Phosphatidylethanolamine (dihexadec-9enoyl, n-C16:1) + Diphosphate | cytosol | - | WP_034716299.1 or WP_034722689.1 | -
2-acyl-glycerophospho-glycerol acyltransferase (n-C14:1) | 2-Acyl-sn-glycero-3-phosphoglycerol (n-C14:1) + ATP + Tetradecenoate (n-C14:1) -> AMP + Phosphatidylglycerol (ditetradec-7-enoyl, n-C14:1) + Diphosphate | cytosol | - | WP_034716299.1 or WP_034722689.1 | -
2-acyl-glycerophospho-glycerol acyltransferase (n-C16:1) | 2-Acyl-sn-glycero-3-phosphoglycerol (n-C16:1) + ATP + Hexadecenoate (n-C16:1) -> AMP + Phosphatidylglycerol (dihexadec-9-enoyl, n-C16:1) + Diphosphate | cytosol | - | WP_034716299.1 or WP_034722689.1 | -
Acyl-(acyl carrier protein):phosphate acyltransferase (C12:0) | Dodecanoyl-ACP (n-C12:0ACP) + H+ + Phosphate -> Acyl carrier protein + Dodecanoly-phosphate (n-C12:0) | cytosol | - | - | -
Acyl-phosphate:glycerol-3-phosphate acyltransferase (C12:0) | Dodecanoly-phosphate (n-C12:0) + Glycerol 3-phosphate -> 1-dodecanoyl-sn-glycerol 3-phosphate + H+ + Phosphate | cytosol | - | WP_051518247.1 | -
1-tetradecanoyl-sn-glycerol 3-phosphate O-acyltransferase (n-C12:0) | 1-dodecanoyl-sn-glycerol 3-phosphate + Dodecanoyl-ACP (n-C12:0ACP) -> Acyl carrier protein + 1,2-didodecanoyl-sn-glycerol 3-phosphate | cytosol | 2.3.1.51 | WP_081793821.1 | -
CDP-diacylglycerol synthetase (n-C12:0) | CTP + H+ + 1,2-didodecanoyl-sn-glycerol 3-phosphate -> CDP-1,2-didodecanoylglycerol + Diphosphate | cytosol | 2.7.7.41 | - | -
Phosphatidylserine syntase (n-C12:0) | CDP-1,2-didodecanoylglycerol + L-Serine -> CMP + H+ + Phosphatidylserine (didodecanoyl, n-C12:0) | cytosol | 2.7.8.8 | WP_034715688.1 | -
Phosphatidylserine decarboxylase (n-C12:0) | H+ + Phosphatidylserine (didodecanoyl, n-C12:0) -> CO2 + Phosphatidylethanolamine (didodecanoyl, n-C12:0) | cytosol | 4.1.1.65 | WP_034715686.1 | -
Acylphosphatase (C12:0) | Dodecanoly-phosphate (n-C12:0) + H2O -> Dodecanoate (n-C12:0) + 2 H+ + Phosphate | cytosol | - | WP_034718992.1 | -
2-acyl-glycerophospho-ethanolamine acyltransferase (n-C12:0) | 2-Acyl-sn-glycero-3-phosphoethanolamine (n-C12:0) + ATP + Dodecanoate (n-C12:0) -> AMP + Phosphatidylethanolamine (didodecanoyl, n-C12:0) + Diphosphate | cytosol | - | WP_034716299.1 or WP_034722689.1 | -
2-acyl-glycerophospho-glycerol acyltransferase (n-C12:0) | 2-Acyl-sn-glycero-3-phosphoglycerol (n-C12:0) + ATP + Dodecanoate (n-C12:0) -> AMP + Phosphatidylglycerol (didodecanoyl, n-C12:0) + Diphosphate | cytosol | - | WP_034716299.1 or WP_034722689.1 | -
Acyl-(acyl carrier protein):phosphate acyltransferase (C14:0) | H+ + Myristoyl-ACP (n-C14:0ACP) + Phosphate -> Acyl carrier protein + Tetradecanoyl-phosphate (n-C14:0) | cytosol | - | - | -
Acyl-phosphate:glycerol-3-phosphate acyltransferase (C14:0) | Glycerol 3-phosphate + Tetradecanoyl-phosphate (n-C14:0) -> 1-tetradecanoyl-sn-glycerol 3-phosphate + H+ + Phosphate | cytosol | - | WP_051518247.1 | -
1-tetradecanoyl-sn-glycerol 3-phosphate O-acyltransferase (n-C14:0) | 1-tetradecanoyl-sn-glycerol 3-phosphate + Myristoyl-ACP (n-C14:0ACP) -> Acyl carrier protein + 1,2-ditetradecanoyl-sn-glycerol 3-phosphate | cytosol | 2.3.1.51 | WP_081793821.1 | -
CDP-diacylglycerol synthetase (n-C14:0) | CTP + H+ + 1,2-ditetradecanoyl-sn-glycerol 3-phosphate -> CDP-1,2-ditetradecanoylglycerol + Diphosphate | cytosol | 2.7.7.41 | - | -
Phosphatidylserine syntase (n-C14:0) | CDP-1,2-ditetradecanoylglycerol + L-Serine -> CMP + H+ + Phosphatidylserine (ditetradecanoyl, n-C14:0) | cytosol | - | WP_034715688.1 | -
Phosphatidylserine decarboxylase (n-C14:0) | H+ + Phosphatidylserine (ditetradecanoyl, n-C14:0) -> CO2 + Phosphatidylethanolamine (ditetradecanoyl, n-C14:0) | cytosol | - | WP_034715686.1 | -
Acylphosphatase (C14:0) | H2O + Tetradecanoyl-phosphate (n-C14:0) -> 2 H+ + Phosphate + Tetradecanoate (n-C14:0) | cytosol | - | WP_034718992.1 | -
2-acyl-glycerophospho-ethanolamine acyltransferase (n-C14:0) | 2-Acyl-sn-glycero-3-phosphoethanolamine (n-C14:0) + ATP + Tetradecanoate (n-C14:0) -> AMP + Phosphatidylethanolamine (ditetradecanoyl, n-C14:0) + Diphosphate | cytosol | - | WP_034716299.1 or WP_034722689.1 | -
2-acyl-glycerophospho-glycerol acyltransferase (n-C14:0) | 2-Acyl-sn-glycero-3-phosphoglycerol (n-C14:0) + ATP + Tetradecanoate (n-C14:0) -> AMP + Phosphatidylglycerol (ditetradecanoyl, n-C14:0) + Diphosphate | cytosol | - | WP_034716299.1 or WP_034722689.1 | -
Acyl-(acyl carrier protein):phosphate acyltransferase (C16:0) | H+ + Palmitoyl-ACP (n-C16:0ACP) + Phosphate -> Acyl carrier protein + Hexadecanoyl-phosphate (n-C16:0) | cytosol | - | - | -
Acyl-phosphate:glycerol-3-phosphate acyltransferase (C16:0) | Glycerol 3-phosphate + Hexadecanoyl-phosphate (n-C16:0) -> 1-hexadecanoyl-sn-glycerol 3-phosphate + H+ + Phosphate | cytosol | - | WP_051518247.1 | -
1-hexadecanoyl-sn-glycerol 3-phosphate O-acyltransferase (n-C16:0) | 1-hexadecanoyl-sn-glycerol 3-phosphate + Palmitoyl-ACP (n-C16:0ACP) -> Acyl carrier protein + 1,2-dihexadecanoyl-sn-glycerol 3-phosphate | cytosol | 2.3.1.51 | WP_034714775.1 or WP_081793688.1 or WP_081793821.1 | -
CDP-diacylglycerol synthetase (n-C16:0) | CTP + H+ + 1,2-dihexadecanoyl-sn-glycerol 3-phosphate -> CDP-1,2-dihexadecanoylglycerol + Diphosphate | cytosol | 2.7.7.41 | WP_034719424.1 | -
CDPPT160 | CDP-1,2-dihexadecanoylglycerol + Myo-Inositol -> CMP + H+ + Phosphatidyl 1D myo inositol | cytosol | - | WP_034716524.1 | -
Phosphatidylglycerol synthase (n-C16:0) | CDP-1,2-dihexadecanoylglycerol + Glycerol 3-phosphate -> CMP + H+ + Phosphatidylglycerophosphate (dihexadecanoyl, n-C16:0) | cytosol | 2.7.8.5 | WP_034712265.1 | -
Phosphatidylserine syntase (n-C16:0) | CDP-1,2-dihexadecanoylglycerol + L-Serine -> CMP + H+ + Phosphatidylserine (dihexadecanoyl, n-C16:0) | cytosol | 2.7.8.8 | WP_034715688.1 | -
Phosphatidylserine decarboxylase (n-C16:0) | H+ + Phosphatidylserine (dihexadecanoyl, n-C16:0) -> CO2 + Phosphatidylethanolamine (dihexadecanoyl, n-C16:0) | cytosol | 4.1.1.65 | WP_034715686.1 | -
Phosphatidate phosphatase (n-C16:0) | H2O + 1,2-dihexadecanoyl-sn-glycerol 3-phosphate -> 1,2-Diacyl-sn-glycerol (dihexadecanoyl, n-C16:0) + Phosphate | cytosol | 3.1.3.4 | WP_081794142.1 | -
Diacylglycerol kinase (n-C16:0) | 1,2-Diacyl-sn-glycerol (dihexadecanoyl, n-C16:0) + ATP -> ADP + H+ + 1,2-dihexadecanoyl-sn-glycerol 3-phosphate | cytosol | 2.7.1.107 | WP_051518048.1 | -
Acylphosphatase (C16:0) | H2O + Hexadecanoyl-phosphate (n-C16:0) -> 2 H+ + Hexadecanoate (n-C16:0) + Phosphate | cytosol | - | WP_034718992.1 | -
2-acyl-glycerophospho-ethanolamine acyltransferase (n-C16:0) | 2-Acyl-sn-glycero-3-phosphoethanolamine (n-C16:0) + ATP + Hexadecanoate (n-C16:0) -> AMP + Phosphatidylethanolamine (dihexadecanoyl, n-C16:0) + Diphosphate | cytosol | 2.3.1.40 | WP_034716299.1 or WP_034722689.1 | -
2-acyl-glycerophospho-glycerol acyltransferase (n-C16:0) | 2-Acyl-sn-glycero-3-phosphoglycerol (n-C16:0) + ATP + Hexadecanoate (n-C16:0) -> AMP + Phosphatidylglycerol (dihexadecanoyl, n-C16:0) + Diphosphate | cytosol | - | WP_034716299.1 or WP_034722689.1 | -
Acyl-(acyl carrier protein):phosphate acyltransferase (C18:0) | H+ + Octadecanoyl-ACP (n-C18:0ACP) + Phosphate -> Acyl carrier protein + Octadecanoyl-phosphate (n-C18:0) | cytosol | - | - | -
Acyl-phosphate:glycerol-3-phosphate acyltransferase (C18:0) | Glycerol 3-phosphate + Octadecanoyl-phosphate (n-C18:0) -> 1-octadecanoyl-sn-glycerol 3-phosphate + H+ + Phosphate | cytosol | - | WP_051518247.1 | -
1-octadecanoyl-sn-glycerol 3-phosphate O-acyltransferase (n-C18:0) | 1-octadecanoyl-sn-glycerol 3-phosphate + Octadecanoyl-ACP (n-C18:0ACP) -> Acyl carrier protein + 1,2-dioctadecanoyl-sn-glycerol 3-phosphate | cytosol | 2.3.1.51 | WP_034714775.1 or WP_081793821.1 | -
CDP-diacylglycerol synthetase (n-C18:0) | CTP + H+ + 1,2-dioctadecanoyl-sn-glycerol 3-phosphate -> CDP-1,2-dioctadecanoylglycerol + Diphosphate | cytosol | 2.7.7.41 | - | -
Phosphatidylserine syntase (n-C18:0) | CDP-1,2-dioctadecanoylglycerol + L-Serine -> CMP + H+ + Phosphatidylserine (dioctadecanoyl, n-C18:0) | cytosol | 2.7.8.8 | WP_034715688.1 | -
Phosphatidylserine decarboxylase (n-C18:0) | H+ + Phosphatidylserine (dioctadecanoyl, n-C18:0) -> CO2 + Phosphatidylethanolamine (dioctadecanoyl, n-C18:0) | cytosol | 4.1.1.65 | WP_034715686.1 | -
Acylphosphatase (C18:0) | H2O + Octadecanoyl-phosphate (n-C18:0) -> 2 H+ + Octadecanoate (n-C18:0) + Phosphate | cytosol | - | WP_034718992.1 | -
2-acyl-glycerophospho-ethanolamine acyltransferase (n-C18:0) | 2-Acyl-sn-glycero-3-phosphoethanolamine (n-C18:0) + ATP + Octadecanoate (n-C18:0) -> AMP + Phosphatidylethanolamine (dioctadecanoyl, n-C18:0) + Diphosphate | cytosol | 2.3.1.40 | WP_034716299.1 or WP_034722689.1 | -
2-acyl-glycerophospho-glycerol acyltransferase (n-C18:0) | 2-Acyl-sn-glycero-3-phosphoglycerol (n-C18:0) + ATP + Octadecanoate (n-C18:0) -> AMP + Phosphatidylglycerol (dioctadecanoyl, n-C18:0) + Diphosphate | cytosol | - | WP_034716299.1 or WP_034722689.1 | -
Acyl-(acyl carrier protein):phosphate acyltransferase (C18:1) | H+ + Cis-octadec-11-enoyl-[acyl-carrier protein] (n-C18:1) + Phosphate -> Acyl carrier protein + Octadecanoyl-phosphate (n-C18:1) | cytosol | - | - | -
Acyl-phosphate:glycerol-3-phosphate acyltransferase (C18:1) | Glycerol 3-phosphate + Octadecanoyl-phosphate (n-C18:1) -> 1-octadec-11-enoyl-sn-glycerol 3-phosphate + H+ + Phosphate | cytosol | - | WP_051518247.1 | -
1-octadec-7-enoyl-sn-glycerol 3-phosphate O-acyltransferase (n-C18:1) | 1-octadec-11-enoyl-sn-glycerol 3-phosphate + Cis-octadec-11-enoyl-[acyl-carrier protein] (n-C18:1) -> Acyl carrier protein + 1,2-dioctadec-11-enoyl-sn-glycerol 3-phosphate | cytosol | 2.3.1.51 | WP_034714775.1 or WP_081793821.1 | -
CDP-diacylglycerol synthetase (n-C18:1) | CTP + H+ + 1,2-dioctadec-11-enoyl-sn-glycerol 3-phosphate -> CDP-1,2-dioctadec-11-enoylglycerol + Diphosphate | cytosol | 2.7.7.41 | - | -
Phosphatidylserine syntase (n-C18:1) | CDP-1,2-dioctadec-11-enoylglycerol + L-Serine -> CMP + H+ + Phosphatidylserine (dioctadec-11-enoyl, n-C18:1) | cytosol | 2.7.8.8 | WP_034715688.1 | -
Phosphatidylserine decarboxylase (n-C18:1) | H+ + Phosphatidylserine (dioctadec-11-enoyl, n-C18:1) -> CO2 + Phosphatidylethanolamine (dioctadec-11-enoyl, n-C18:1) | cytosol | 4.1.1.65 | WP_034715686.1 | -
Acylphosphatase (C18:1) | H2O + Octadecanoyl-phosphate (n-C18:1) -> 2 H+ + Octadecenoate (n-C18:1) + Phosphate | cytosol | - | WP_034718992.1 | -
2-acyl-glycerophospho-ethanolamine acyltransferase (n-C18:1) | 2-Acyl-sn-glycero-3-phosphoethanolamine (n-C18:1) + ATP + Octadecenoate (n-C18:1) -> AMP + Phosphatidylethanolamine (dioctadec-11-enoyl, n-C18:1) + Diphosphate | cytosol | - | WP_034716299.1 or WP_034722689.1 | -
2-acyl-glycerophospho-glycerol acyltransferase (n-C18:1) | 2-Acyl-sn-glycero-3-phosphoglycerol (n-C18:1) + ATP + Octadecenoate (n-C18:1) -> AMP + Phosphatidylglycerol (dioctadec-11-enoyl, n-C18:1) + Diphosphate | cytosol | - | WP_034716299.1 or WP_034722689.1 | -
Lysophospholipase L2 (2-acylglycerophosphoethanolamine, n-C12:0) | 2-Acyl-sn-glycero-3-phosphoethanolamine (n-C12:0) + H2O -> Dodecanoate (n-C12:0) + Sn-Glycero-3-phosphoethanolamine + H+ | cytosol | - | - | -
Glycerophosphodiester phosphodiesterase (Glycerophosphoethanolamine) | Sn-Glycero-3-phosphoethanolamine + H2O -> Ethanolamine + Glycerol 3-phosphate + H+ | cytosol | 3.1.4.46 | WP_034714191.1 or WP_034718962.1 | -
Glycerol-3-phosphate dehydrogenase (NAD) | Glycerol 3-phosphate + NAD+ <-> Dihydroxyacetone phosphate + H+ + NADH | cytosol | 1.1.1.94 | WP_034716787.1 or WP_034719858.1 or WP_081793243.1 | -
Lysophospholipase L2 (2-acylglycerophosphoethanolamine, n-C14:0) | 2-Acyl-sn-glycero-3-phosphoethanolamine (n-C14:0) + H2O -> Sn-Glycero-3-phosphoethanolamine + H+ + Tetradecanoate (n-C14:0) | cytosol | - | - | -
Lysophospholipase L2 (2-acylglycerophosphoethanolamine, n-C16:0) | 2-Acyl-sn-glycero-3-phosphoethanolamine (n-C16:0) + H2O -> Sn-Glycero-3-phosphoethanolamine + H+ + Hexadecanoate (n-C16:0) | cytosol | 3.1.1.5 | WP_034720827.1 | -
Lysophospholipase L2 (2-acylglycerophosphoethanolamine, n-C18:0) | 2-Acyl-sn-glycero-3-phosphoethanolamine (n-C18:0) + H2O -> Sn-Glycero-3-phosphoethanolamine + H+ + Octadecanoate (n-C18:0) | cytosol | 3.1.1.5 | WP_034720827.1 | -
Lysophospholipase L2 (2-acylglycerophosphoethanolamine, n-C18:1) | 2-Acyl-sn-glycero-3-phosphoethanolamine (n-C18:1) + H2O -> Sn-Glycero-3-phosphoethanolamine + H+ + Octadecenoate (n-C18:1) | cytosol | - | - | -
Lysophospholipase L2 (2-acylglycerophosphoglycerol, n-C16:0) | 2-Acyl-sn-glycero-3-phosphoglycerol (n-C16:0) + H2O -> Glycerophosphoglycerol + H+ + Hexadecanoate (n-C16:0) | cytosol | - | - | -
Glycerophosphodiester phosphodiesterase (Glycerophosphoglycerol) | Glycerophosphoglycerol + H2O -> Glycerol + Glycerol 3-phosphate + H+ | cytosol | 3.1.4.46 | WP_034714191.1 | -
Phosphatidylglycerol phosphate phosphatase (periplasm, n-C16:0) | H2O + Phosphatidylglycerophosphate (dihexadecanoyl, n-C16:0) -> Phosphatidylglycerol (dihexadecanoyl, n-C16:0) + Phosphate | periplasm | 3.1.3.27 | - | -
Phospholipase A1 (phosphatidylglycerol, n-C16:0) (periplasm) | H2O + Phosphatidylglycerol (dihexadecanoyl, n-C16:0) -> 2-Acyl-sn-glycero-3-phosphoglycerol (n-C16:0) + H+ + Hexadecanoate (n-C16:0) | periplasm | - | - | -
Phospholipase A1 (phosphatidylethanolamine, n-C12:0) (periplasm) | H2O + Phosphatidylethanolamine (didodecanoyl, n-C12:0) -> 2-Acyl-sn-glycero-3-phosphoethanolamine (n-C12:0) + Dodecanoate (n-C12:0) + H+ | periplasm | - | - | -
Phospholipase A1 (phosphatidylethanolamine, n-C14:0) (periplasm) | H2O + Phosphatidylethanolamine (ditetradecanoyl, n-C14:0) -> 2-Acyl-sn-glycero-3-phosphoethanolamine (n-C14:0) + H+ + Tetradecanoate (n-C14:0) | periplasm | - | - | -
Phospholipase A1 (phosphatidylethanolamine, n-C14:1) (periplasm) | H2O + Phosphatidylethanolamine (ditetradec-7-enoyl, n-C14:1) -> 2-Acyl-sn-glycero-3-phosphoethanolamine (n-C14:1) + H+ + Tetradecenoate (n-C14:1) | periplasm | - | - | -
Phospholipase A1 (phosphatidylethanolamine, n-C16:0) (periplasm) | H2O + Phosphatidylethanolamine (dihexadecanoyl, n-C16:0) -> 2-Acyl-sn-glycero-3-phosphoethanolamine (n-C16:0) + H+ + Hexadecanoate (n-C16:0) | periplasm | 3.1.1.32 | - | -
Phospholipase A1 (phosphatidylethanolamine, n-C16:1) (periplasm) | H2O + Phosphatidylethanolamine (dihexadec-9enoyl, n-C16:1) -> 2-Acyl-sn-glycero-3-phosphoethanolamine (n-C16:1) + H+ + Hexadecenoate (n-C16:1) | periplasm | - | - | -
Phospholipase A1 (phosphatidylethanolamine, n-C18:0) (periplasm) | H2O + Phosphatidylethanolamine (dioctadecanoyl, n-C18:0) -> 2-Acyl-sn-glycero-3-phosphoethanolamine (n-C18:0) + H+ + Octadecanoate (n-C18:0) | periplasm | 3.1.1.32 | - | -
Phospholipase A1 (phosphatidylethanolamine, n-C18:1) (periplasm) | H2O + Phosphatidylethanolamine (dioctadec-11-enoyl, n-C18:1) -> 2-Acyl-sn-glycero-3-phosphoethanolamine (n-C18:1) + H+ + Octadecenoate (n-C18:1) | periplasm | - | - | -
Phospholipase A1 (phosphatidylglycerol, n-C12:0) (periplasm) | H2O + Phosphatidylglycerol (didodecanoyl, n-C12:0) -> 2-Acyl-sn-glycero-3-phosphoglycerol (n-C12:0) + Dodecanoate (n-C12:0) + H+ | periplasm | - | - | -
Phospholipase A1 (phosphatidylglycerol, n-C14:0) (periplasm) | H2O + Phosphatidylglycerol (ditetradecanoyl, n-C14:0) -> 2-Acyl-sn-glycero-3-phosphoglycerol (n-C14:0) + H+ + Tetradecanoate (n-C14:0) | periplasm | - | - | -
Phospholipase A1 (phosphatidylglycerol, n-C14:1) (periplasm) | H2O + Phosphatidylglycerol (ditetradec-7-enoyl, n-C14:1) -> 2-Acyl-sn-glycero-3-phosphoglycerol (n-C14:1) + H+ + Tetradecenoate (n-C14:1) | periplasm | - | - | -
Phospholipase A1 (phosphatidylglycerol, n-C16:1) (periplasm) | H2O + Phosphatidylglycerol (dihexadec-9-enoyl, n-C16:1) -> 2-Acyl-sn-glycero-3-phosphoglycerol (n-C16:1) + H+ + Hexadecenoate (n-C16:1) | periplasm | - | - | -
Phospholipase A1 (phosphatidylglycerol, n-C18:0) (periplasm) | H2O + Phosphatidylglycerol (dioctadecanoyl, n-C18:0) -> 2-Acyl-sn-glycero-3-phosphoglycerol (n-C18:0) + H+ + Octadecanoate (n-C18:0) | periplasm | - | - | -
Phospholipase A1 (phosphatidylglycerol, n-C18:1) (periplasm) | H2O + Phosphatidylglycerol (dioctadec-11-enoyl, n-C18:1) -> 2-Acyl-sn-glycero-3-phosphoglycerol (n-C18:1) + H+ + Octadecenoate (n-C18:1) | periplasm | - | - | -
Sulfite reductase | 5 H+ + 3 NADH + Sulfite -> 3 H2O + Hydrogen sulfide + 3 NAD+ | cytosol | - | - | -

Genes: WP_034716299.1, WP_034722689.1, WP_081793821.1, WP_034714775.1, WP_081793688.1, WP_051518247.1, WP_034718992.1, WP_034716524.1, WP_051518048.1, WP_034719424.1, WP_034716787.1, WP_034719858.1, WP_081793243.1, WP_034714191.1, WP_034718962.1, WP_034720827.1, WP_081794142.1, WP_034712265.1, WP_034715686.1, WP_034715688.1